Pathway: Aminobenzoate degradation - Ligilactobacillus murinus
KEGG pathway lmur00627
Organism: Ligilactobacillus murinus (Prokaryotes > Bacteria > Bacilli > Ligilactobacillus)
Genes are placed on KEGG's reference pathway by orthology. The organism may not use every step.
Only part of this genome's gene assignments is listed here.
Class: Metabolism > Xenobiotics biodegradation and metabolism

[Reactions]
- Benzoyl phosphate => Benzoate. Benzoyl phosphate + H2O <=> Benzoate + Orthophosphate (R01421, EC 3.6.1.7). Catalysed by acylphosphatase: CPS94_04605.
